Organism: Solitalea koreensis. Proteins placed by automatic annotation (unreviewed entries).

Sub-pathway: (R)-pantoate from 3-methyl-2-oxobutanoate
Step 1 of 2: 3-methyl-2-oxobutanoate hydroxymethyltransferase (EC 2.1.2.11). Genes: panB (SAMN06265350_10734, A0A521DIP2)
  (6R)-5,10-methylene-5,6,7,8-tetrahydrofolate + 3-methyl-2-oxobutanoate + H2O = 2-dehydropantoate + (6S)-5,6,7,8-tetrahydrofolate [RHEA:11824]

Sub-pathway: beta-alanine from L-aspartate
Step 1 of 1: aspartate 1-decarboxylase (EC 4.1.1.11). Genes: panD (SAMN06265350_10439, A0A521CGE1)
  L-aspartate + H(+) = beta-alanine + CO2 [RHEA:19497]

Sub-pathway: (R)-pantothenate from (R)-pantoate and beta-alanine
Step 1 of 1: pantoate--beta-alanine ligase (AMP-forming) (EC 6.3.2.1). Genes: panC (SAMN06265350_10435, A0A521CFX4)
  (R)-pantoate + beta-alanine + ATP = (R)-pantothenate + AMP + diphosphate + H(+) [RHEA:10912]

Pathway: (R)-pantothenate biosynthesis (cofactor biosynthesis) in Solitalea koreensis.
